# Ubiquitin mediated proteolysis - Balaenoptera acutorostrata scammoni (minke whale)
KEGG pathway bacu04120
Organism: Balaenoptera acutorostrata scammoni (minke whale) (Eukaryotes > Animals > Mammals > Artiodactyla)
Genes are placed on KEGG's reference pathway by orthology. The organism may not use every step.
Class: Genetic Information Processing > Folding, sorting and degradation

Protein ubiquitination plays an important role in eukaryotic cellular processes. It mainly functions as a signal for 26S proteasome dependent protein degradation. The addition of ubiquitin to proteins being degraded is performed by a reaction cascade consisting of three enzymes, named E1 (ubiquitin activating enzyme), E2 (ubiquitin conjugating enzyme), and E3 (ubiquitin ligase). Each E3 has specificity to its substrate, or proteins to be targeted by ubiquitination. Many E3s are discovered in eukaryotes and they are classified into four types: HECT type, U-box type, single RING-finger type, and multi-subunit RING-finger type. Multi-subunit RING-finger E3s are exemplified by cullin-Rbx E3s and APC/C. They consist of a RING-finger-containing subunit (RBX1 or RBX2) that functions to bind E2s, a scaffold-like cullin molecule, adaptor proteins, and a target recognizing subunit that binds substrates.

Genes
  UBE2R2 (103001817): ubiquitin conjugating enzyme E2 R2 [K02207; EC 2.3.2.23]
  CDC34 (103006275): cell division cycle 34 [K02207; EC 2.3.2.23]
  UBA52 (103005244): ubiquitin A-52 residue ribosomal protein fusion product 1 [K02927]
  103008047: ubiquitin-40S ribosomal protein S27a-like [K02977]
  103008362: ubiquitin-40S ribosomal protein S27a-like [K02977]
  103009250: ubiquitin-40S ribosomal protein S27a-like [K02977]
  RPS27A (103010032): ribosomal protein S27a [K02977]
  103011520: S-phase kinase-associated protein 1-like [K03094]
  SKP1 (103018727): S-phase kinase associated protein 1 [K03094]
  TRAF6 (103018592): TNF receptor associated factor 6 [K03175; EC 2.3.2.27]
  UBA1 (103002578): ubiquitin like modifier activating enzyme 1 [K03178; EC 6.2.1.45]
  CUL1 (103011656): cullin 1 [K03347]
  ANAPC1 (103004311): anaphase promoting complex subunit 1 [K03348]
  ANAPC2 (103007879): anaphase promoting complex subunit 2 [K03349]
  CDC27 (103006861): cell division cycle protein 27 homolog [K03350]
  ANAPC4 (103005872): anaphase promoting complex subunit 4 [K03351]
  ANAPC5 (103003163): anaphase promoting complex subunit 5 [K03352]
  CDC16 (102998791): cell division cycle 16 [K03353]
  ANAPC7 (102999318): anaphase promoting complex subunit 7 [K03354]
  CDC23 (103013227): cell division cycle 23 [K03355]
  ANAPC10 (103002159): anaphase promoting complex subunit 10 [K03357]
  103009498: anaphase-promoting complex subunit 10-like [K03357]
  ANAPC11 (103011465): anaphase promoting complex subunit 11 [K03358]
  CDC26 (103003395): cell division cycle 26 [K03359]
  BTRC (103003148): beta-transducin repeat containing E3 ubiquitin protein ligase [K03362]
  FBXW11 (103005978): F-box and WD repeat domain containing 11 [K03362]
  CDC20 (103010696): cell division cycle 20 [K03363]
  FZR1 (103005629): fizzy\/cell division cycle 20 related 1 [K03364]
  RBX1 (102998295): ring-box 1 [K03868; EC 2.3.2.32]
  CUL3 (103013666): cullin 3 [K03869]
  CUL2 (103004461): cullin 2 [K03870]
  VHL (103007825): von Hippel-Lindau tumor suppressor [K03871]
  ELOC (103018321): elongin C [K03872]
  103002446: transcription elongation factor B polypeptide 2-like [K03873]
  ELOB (103004703): transcription elongation factor B polypeptide 2-like [K03873]
  SKP2 (103007736): S-phase kinase associated protein 2 [K03875]
  MAP3K1 (103002185): mitogen-activated protein kinase kinase kinase 1 [K04416; EC 2.7.11.25]
  SIAH1 (103002867): siah E3 ubiquitin protein ligase 1 [K04506; EC 2.3.2.27]
  UBE2L3 (103020311): ubiquitin conjugating enzyme E2 L3 [K04552; EC 2.3.2.23]
  UBE2L6 (103005432): ubiquitin conjugating enzyme E2 L6 [K04553; EC 2.3.2.23]
  UBE2J2 (103011270): ubiquitin conjugating enzyme E2 J2 [K04554; EC 2.3.2.23]
  UBE2G2 (103012464): ubiquitin conjugating enzyme E2 G2 [K04555; EC 2.3.2.23]
  PRKN (103006032): parkin RBR E3 ubiquitin protein ligase [K04556; EC 2.3.2.31]
  UBE2K (103016514): ubiquitin conjugating enzyme E2 K [K04649; EC 2.3.2.23]
  SMURF2 (102997712): SMAD specific E3 ubiquitin protein ligase 2 [K04678; EC 2.3.2.26]
  SMURF1 (103001429): SMAD specific E3 ubiquitin protein ligase 1 [K04678; EC 2.3.2.26]
  SOCS1 (103000775): suppressor of cytokine signaling 1 [K04694]
  SOCS3 (103013097): suppressor of cytokine signaling 3 [K04696]
  PIAS1 (103020813): protein inhibitor of activated STAT 1 [K04706; EC 2.3.2.-]
  CBL (103016132): Cbl proto-oncogene [K04707; EC 2.3.2.27]
  XIAP (103010212): X-linked inhibitor of apoptosis [K04725; EC 2.3.2.27]
  WWP2 (103005821): WW domain containing E3 ubiquitin protein ligase 2 [K05630; EC 2.3.2.26]
  ITCH (103003555): itchy E3 ubiquitin protein ligase [K05632; EC 2.3.2.26]
  WWP1 (103009404): WW domain containing E3 ubiquitin protein ligase 1 [K05633; EC 2.3.2.26]
  MDM2 (103017808): MDM2 proto-oncogene [K06643; EC 2.3.2.27]
  UBE2C (103021076): ubiquitin conjugating enzyme E2 C [K06688; EC 2.3.2.23]
  102998362: ubiquitin-conjugating enzyme E2 D3-like [K06689; EC 2.3.2.23]
  UBE2D3 (102999693): ubiquitin conjugating enzyme E2 D3 [K06689; EC 2.3.2.23]
  UBE2D2 (102999871): ubiquitin conjugating enzyme E2 D2 [K06689; EC 2.3.2.23]
  UBE2D1 (103012963): ubiquitin conjugating enzyme E2 D1 [K06689; EC 2.3.2.23]
  RHOBTB2 (103005024): Rho related BTB domain containing 2 [K07868]
  RHOBTB1 (103013950): Rho related BTB domain containing 1 [K07868]
  MID1 (103013073): midline 1 [K08285; EC 2.3.2.27]
  UBB (102998412): ubiquitin B [K08770]
  UBC (103003816): ubiquitin C [K08770]
  STUB1 (103012229): STIP1 homology and U-box containing protein 1 [K09561; EC 2.3.2.27]
  PML (103013991): promyelocytic leukemia [K10054; EC 2.3.2.-]
  FBXO2 (103003354): F-box protein 2 [K10099]
  DDB2 (103017537): damage specific DNA binding protein 2 [K10140]
  COP1 (103007403): ring finger and WD repeat domain 2 [K10143; EC 2.3.2.27]
  RCHY1 (103020996): ring finger and CHY zinc finger domain containing 1 [K10144; EC 2.3.2.27]
  FBXW7 (103016196): F-box and WD repeat domain containing 7 [K10260]
  FBXW8 (103008882): F-box and WD repeat domain containing 8 [K10264]
  FBXO4 (103001188): F-box protein 4 [K10291]
  KLHL13 (103006481): kelch like family member 13 [K10447]
  KLHL9 (103009985): kelch-like family member 9 [K10447]
  KEAP1 (103016742): kelch like ECH associated protein 1 [K10456]
  ERCC8 (103000816): ERCC excision repair 8, CSA ubiquitin ligase complex subunit [K10570]
  DET1 (103010161): de-etiolated homolog 1 (Arabidopsis) [K10571]
  103000757: ubiquitin-conjugating enzyme E2 A-like [K10573; EC 2.3.2.23]
  UBE2A (103005823): ubiquitin conjugating enzyme E2 A [K10573; EC 2.3.2.23]
  UBE2B (103020466): ubiquitin conjugating enzyme E2 B [K10574; EC 2.3.2.23]
  UBE2G1 (103006375): ubiquitin conjugating enzyme E2 G1 [K10575; EC 2.3.2.23]
  UBE2H (103020113): ubiquitin conjugating enzyme E2 H [K10576; EC 2.3.2.23]
  UBE2I (103014199): ubiquitin conjugating enzyme E2 I [K10577]
  UBE2J1 (103016125): ubiquitin conjugating enzyme E2 J1 [K10578; EC 2.3.2.23]
  UBE2M (103020382): ubiquitin conjugating enzyme E2 M [K10579; EC 2.3.2.34]
  UBE2N (103008366): ubiquitin conjugating enzyme E2 N [K10580; EC 2.3.2.23]
  UBE2O (103011378): ubiquitin conjugating enzyme E2 O [K10581; EC 2.3.2.24]
  UBE2QL1 (102998858): ubiquitin conjugating enzyme E2 Q family like 1 [K10582; EC 2.3.2.23]
  UBE2Q2 (103014442): ubiquitin conjugating enzyme E2 Q2 [K10582; EC 2.3.2.23]
  UBE2Q1 (103019223): ubiquitin conjugating enzyme E2 Q1 [K10582; EC 2.3.2.23]
  UBE2S (103020514): ubiquitin conjugating enzyme E2 S [K10583; EC 2.3.2.23]
  UBE2U (103004714): ubiquitin conjugating enzyme E2 U (putative) [K10584; EC 2.3.2.23]
  UBE2Z (103012108): ubiquitin conjugating enzyme E2 Z [K10585; EC 2.3.2.23]
  BIRC6 (102999046): baculoviral IAP repeat containing 6 [K10586; EC 2.3.2.23]
  UBE3A (103010287): ubiquitin protein ligase E3A [K10587; EC 2.3.2.26]
  UBE3B (102998248): ubiquitin protein ligase E3B [K10588; EC 2.3.2.26]
  UBE3C (103014776): ubiquitin protein ligase E3C [K10589; EC 2.3.2.26]
  TRIP12 (103002039): thyroid hormone receptor interactor 12 [K10590; EC 2.3.2.26]
  NEDD4 (103010368): neural precursor cell expressed, developmentally down-regulated 4, E3 ubiquitin protein ligase [K10591; EC 2.3.2.26]
  HUWE1 (103012524): HECT, UBA and WWE domain containing 1, E3 ubiquitin protein ligase [K10592; EC 2.3.2.26]
  UBR5 (103008226): ubiquitin protein ligase E3 component n-recognin 5 [K10593; EC 2.3.2.26]
  HERC1 (103020812): HECT and RLD domain containing E3 ubiquitin protein ligase family member 1 [K10594; EC 2.3.2.26]
  HERC2 (103018866): E3 ubiquitin-protein ligase HERC2-like [K10595; EC 2.3.2.26]
  UBE4A (103004305): ubiquitination factor E4A [K10596; EC 2.3.2.27]
  UBE4B (103011689): ubiquitination factor E4B [K10597; EC 2.3.2.27]
  PPIL2 (102998696): peptidylprolyl isomerase like 2 [K10598; EC 5.2.1.8]
  PRPF19 (103017347): pre-mRNA processing factor 19 [K10599; EC 2.3.2.27]
  UBOX5 (103003575): U-box domain containing 5 [K10600; EC 2.3.2.27]
  SYVN1 (103012365): synoviolin 1 [K10601; EC 2.3.2.27]
  NHLRC1 (103018109): NHL repeat containing E3 ubiquitin protein ligase 1 [K10602; EC 2.3.2.27]
  AIRE (103010152): autoimmune regulator [K10603]
  MGRN1 (103001403): mahogunin ring finger 1 [K10604; EC 2.3.2.27]
  BRCA1 (103005164): breast cancer type 1 susceptibility protein homolog [K10605; EC 2.3.2.27]
  103008156: breast cancer type 1 susceptibility protein homolog [K10605; EC 2.3.2.27]
  FANCL (103005490): Fanconi anemia complementation group L [K10606; EC 2.3.2.27]
  TRIM32 (103016047): tripartite motif containing 32 [K10607; EC 2.3.2.27]
  TRIM37 (103018354): tripartite motif containing 37 [K10608; EC 2.3.2.27]
  CUL4B (103003114): cullin 4B [K10609]
  CUL4A (103005631): cullin 4A [K10609]
  DDB1 (103014994): damage specific DNA binding protein 1 [K10610]
  RNF7 (103013390): ring finger protein 7 [K10611]
  CUL5 (103005694): cullin 5 [K10612]
  CUL7 (103020118): cullin 7 [K10613]
  HERC3 (103000846): HECT and RLD domain containing E3 ubiquitin protein ligase 3 [K10614; EC 2.3.2.26]
  HERC4 (103009734): HECT and RLD domain containing E3 ubiquitin protein ligase 4 [K10615; EC 2.3.2.26]
  SAE1 (103000036): SUMO1 activating enzyme subunit 1 [K10684; EC 6.2.1.45]
  UBA2 (102999007): ubiquitin like modifier activating enzyme 2 [K10685; EC 6.2.1.45]
  UBA3 (103020006): ubiquitin like modifier activating enzyme 3 [K10686; EC 6.2.1.64]
  UBE2F (103000196): ubiquitin conjugating enzyme E2 F (putative) [K10687; EC 2.3.2.34]
  UBE2W (103018032): ubiquitin conjugating enzyme E2 W [K10688; EC 2.3.2.23, 2.3.2.25]
  UBA7 (103014692): ubiquitin like modifier activating enzyme 7 [K10698; EC 6.2.1.45]
  UBA6 (103006462): ubiquitin like modifier activating enzyme 6 [K10699; EC 6.2.1.45]
  ANAPC13 (102999954): anaphase promoting complex subunit 13 [K12456]
  NEDD4L (103005326): neural precursor cell expressed, developmentally down-regulated 4-like, E3 ubiquitin protein ligase [K13305; EC 2.3.2.26]
  BIRC3 (103006934): baculoviral IAP repeat containing 3 [K16060]
  BIRC2 (103007434): baculoviral IAP repeat containing 2 [K16060]
  BIRC7 (103008187): baculoviral IAP repeat containing 7 [K16061]
  PIAS2 (103003200): protein inhibitor of activated STAT 2 [K16063; EC 2.3.2.-]
  PIAS3 (103002023): protein inhibitor of activated STAT 3 [K16064; EC 2.3.2.-]
  PIAS4 (103018891): protein inhibitor of activated STAT 4 [K16065; EC 2.3.2.27]
  UBE2E3 (103010628): ubiquitin conjugating enzyme E2 E3 [K20217; EC 2.3.2.23]
  UBE2E1 (103015645): ubiquitin conjugating enzyme E2 E1 [K20217; EC 2.3.2.23]
  UBE2E2 (103016226): ubiquitin conjugating enzyme E2 E2 [K20217; EC 2.3.2.23]
  CBLB (103002776): Cbl proto-oncogene B [K22517; EC 2.3.2.27]
  CBLC (103003237): Cbl proto-oncogene C [K22518; EC 2.3.2.27]
  ANAPC15 (102997861): anaphase promoting complex subunit 15 [K25228]
  103005944: anaphase-promoting complex subunit 16-like [K25229]
  ANAPC16 (103010319): anaphase promoting complex subunit 16 [K25229]
  LOC130708494 (130708494): anaphase-promoting complex subunit 16 [K25229]
